EMBL GEMs Fluoribacter dumoffii NY 23: Valine, leucine, and isoleucine metabolism
Organism: Fluoribacter dumoffii NY 23
9 reactions and 5 genes.
The model file names no subsystems; reactions are grouped by the subsystem or pathway that their identifiers have in BiGG, VMH, KEGG or MetaCyc, so a group may be only a fragment of its pathway.

1. 3-hydroxyisobutyryl-CoA hydrolase, EC 3.1.2.4
   H2O + (S)-3-Hydroxyisobutyryl-CoA -> CoA + H+ + 3-Hydroxy-2-methylpropanoate  (cytosol)

2. 3-hydroxyisobutyrate dehydrogenase, EC 1.1.1.35
   NAD+ + 3-Hydroxy-2-methylpropanoate -> H+ + NADH + (S)-Methylmalonate semialdehyde  (cytosol)
   Genes: WP_081465873.1

3. Acyl CoA dehydrogenase  isobutyryl CoA, EC 1.3.99.2
   O2 + 2 Isobutyryl-CoA -> 2 H2O + 2 2-Methylprop-2-enoyl-CoA  (cytosol)

4. Isoleucine transaminase, EC 2.6.1.42
   2-Oxoglutarate + L-Isoleucine <-> (S)-3-Methyl-2-oxopentanoate + L-Glutamate  (cytosol)
   Genes: KYQ_RS12800

5. Leucine transaminase, EC 2.6.1.67
   2-Oxoglutarate + L-Leucine <-> 4-Methyl-2-oxopentanoate + L-Glutamate  (cytosol)
   Genes: KYQ_RS12800

6. L leucine dehydrogenase, EC 1.4.1.9
   H2O + L-Leucine + NAD+ <-> 4-Methyl-2-oxopentanoate + H+ + NADH + Ammonium  (cytosol)
   Genes: KYQ_RS09310

7. Valine transaminase, EC 2.6.1.6
   2-Oxoglutarate + L-Valine <-> 3-Methyl-2-oxobutanoate + L-Glutamate  (cytosol)
   Genes: KYQ_RS12800

8. Valine dehydrogenase, EC 1.4.1.23, 1.4.1.9
   H2O + NAD+ + L-Valine <-> 3-Methyl-2-oxobutanoate + H+ + NADH + Ammonium  (cytosol)
   Genes: KYQ_RS09310

9. L-threonine deaminase, EC 4.3.1.19
   L-Threonine -> 2-Oxobutanoate + Ammonium  (cytosol)
   Genes: KYQ_RS01630 or KYQ_RS16390